Organism: Tigriopus californicus. Proteins placed by automatic annotation (unreviewed entries).

Sub-pathway: malonyl-CoA from acetyl-CoA
Step 1 of 1: biotin carboxylase (EC 6.3.4.14); acetyl-CoA carboxylase (EC 6.4.1.2). Genes: TCAL_01701 (A0A553PMI7)
  N(6)-biotinyl-L-lysyl-[protein] + hydrogencarbonate + ATP = N(6)-carboxybiotinyl-L-lysyl-[protein] + ADP + phosphate + H(+) [RHEA:13501]
  hydrogencarbonate + acetyl-CoA + ATP = malonyl-CoA + ADP + phosphate + H(+) [RHEA:11308]

Pathway: malonyl-CoA biosynthesis (lipid metabolism) in Tigriopus californicus.
